Arginine biosynthesis in Halorussus pelagicus RC-68

Genome GCF_004087835.1 (Euryarchaeota); 11 of 12 orthologous groups present.

- ArgA, N-acetylglutamate synthase (COG1246; EC 2.3.1.1): EP007_RS11295 (WP_128477753.1, 193 aa)
  L-glutamate + acetyl-CoA = N-acetyl-L-glutamate + CoA + H(+)
- ArgB, N-acetylglutamate kinase (COG0548; EC 2.7.2.8): EP007_RS06540 (WP_128476879.1, 327 aa)
  N-acetyl-L-glutamate + ATP = N-acetyl-L-glutamyl 5-phosphate + ADP
- ArgC, N-acetyl-gamma-glutamylphosphate reductase (COG0002; EC 1.2.1.38): EP007_RS06535 (WP_128476878.1, 364 aa)
  N-acetyl-L-glutamate 5-semialdehyde + phosphate + NADP(+) = N-acetyl-L-glutamyl 5-phosphate + NADPH + H(+)
- ArgD, Acetylornithine aminotransferase (COG0160; EC 2.6.1.11): EP007_RS02345 (WP_128476118.1, 443 aa), EP007_RS08400 (WP_128477226.1, 453 aa)
  N(2)-acetyl-L-ornithine + 2-oxoglutarate = N-acetyl-L-glutamate 5-semialdehyde + L-glutamate
- ArgD, Acetylornithine aminotransferase (COG4992; EC 2.6.1.11;EC 2.6.1.17): EP007_RS06545 (WP_128476880.1, 378 aa)
  N(2)-acetyl-L-ornithine + 2-oxoglutarate = N-acetyl-L-glutamate 5-semialdehyde + L-glutamate; N-succinyl-(2S,6S)-2,6-diaminopimelate + 2-oxoglutarate = (S)-2-succinylamino-6-oxoheptanedioate + L-glutamate
- ArgE, Acetylornithine deacetylase (COG0624; EC 3.5.1.16): EP007_RS04660 (WP_128476546.1, 410 aa), EP007_RS06550 (WP_128476881.1, 378 aa), EP007_RS08635 (WP_128477268.1, 435 aa), EP007_RS09465 (WP_128477421.1, 364 aa), EP007_RS11565 (WP_128477803.1, 379 aa), EP007_RS15735 (WP_128478723.1, 416 aa)
  N(2)-acetyl-L-ornithine + H2O = L-ornithine + acetate
- CarA, Carbamoylphosphate synthase small subunit (COG0505; EC 6.3.5.5): EP007_RS03900 (WP_128476405.1, 359 aa)
  hydrogencarbonate + L-glutamine + 2 ATP + H2O = carbamoyl phosphate + L-glutamate + 2 ADP + phosphate + 2 H(+)
- CarB, Carbamoylphosphate synthase large subunit (COG0458; EC 6.3.5.5): EP007_RS04170 (WP_128476454.1, 1098 aa)
  hydrogencarbonate + L-glutamine + 2 ATP + H2O = carbamoyl phosphate + L-glutamate + 2 ADP + phosphate + 2 H(+)
- ArgF, Ornithine carbamoyltransferase (COG0078; EC 2.1.3.3): EP007_RS06555 (WP_128476882.1, 322 aa)
  carbamoyl phosphate + L-ornithine = L-citrulline + phosphate + H(+)
- ArgG, Argininosuccinate synthase (COG0137; EC 6.3.4.5): EP007_RS06515 (WP_128476874.1, 416 aa)
  L-citrulline + L-aspartate + ATP = 2-(N(omega)-L-arginino)succinate + AMP + diphosphate + H(+)
- ArgH, Argininosuccinate lyase (COG0165; EC 4.3.2.1): EP007_RS06520 (WP_128476875.1, 483 aa)
  2-(N(omega)-L-arginino)succinate = fumarate + L-arginine
Not found in this genome: ArgJ (COG1364)
